Fatty acid beta-oxidation in Colletotrichum gloeosporioides

Class: Lipid metabolism. Proteins placed by automatic annotation (unreviewed entries).

Member: enoyl-CoA hydratase 2 (EC 4.2.1.119); (3R)-hydroxyacyl-CoA dehydrogenase (EC 1.1.1.n12). Genes: GCG54_00008983 (A0A8H4FDU9)
  a (3R)-3-hydroxyacyl-CoA = a (2E)-enoyl-CoA + H2O [RHEA:26526]
  a (3R)-3-hydroxyacyl-CoA + NAD(+) = a 3-oxoacyl-CoA + NADH + H(+) [RHEA:32711]
Other members. Genes: GCG54_00011298 (A0A8H4FNX5)
